# Cell cycle organisation > mitosis and meiosis > meiotic recombination > meiotic double strand break processing > MRE11-RAD50-NBS1 (MRN) complex > component RAD50

Organism: Tarenaya hassleriana
Source: MapMan bin assignment (PLAZA 5.0)

Genes assigned to this bin (1):
- THA.LOC104826172

Identifier: 13.3.5.3.1.2
Parent bin: Cell cycle organisation > mitosis and meiosis > meiotic recombination > meiotic double strand break processing > MRE11-RAD50-NBS1 (MRN) complex
